Pathway: Terpenoid backbone biosynthesis - Pyxidicoccus parkwayensis
KEGG pathway ppak00900
Organism: Pyxidicoccus parkwayensis (Prokaryotes > Bacteria > Myxococcota > Pyxidicoccus)
Projected from a reference pathway through KEGG orthologs, so not all of it need apply to this organism.
Only part of this genome's gene assignments is listed here.
Class: Metabolism > Metabolism of terpenoids and polyketides

C10-C20 isoprenoid biosynthesis, bacteria (module M00364, partly present):
(1) Dimethylallyl diphosphate + Isopentenyl diphosphate => Geranyl diphosphate. Dimethylallyl diphosphate + Isopentenyl diphosphate <=> Diphosphate + Geranyl diphosphate (R01658, EC 2.5.1.1). Catalysed by geranylgeranyl diphosphate synthase, type II: JY651_00225, JY651_45775.
(2) Geranyl diphosphate + Isopentenyl diphosphate => trans,trans-Farnesyl diphosphate. Geranyl diphosphate + Isopentenyl diphosphate <=> Diphosphate + trans,trans-Farnesyl diphosphate (R02003, EC 2.5.1.10). Catalysed by geranylgeranyl diphosphate synthase, type II: JY651_00225, JY651_45775.
(3) trans,trans-Farnesyl diphosphate + Isopentenyl diphosphate => Geranylgeranyl diphosphate. trans,trans-Farnesyl diphosphate + Isopentenyl diphosphate <=> Diphosphate + Geranylgeranyl diphosphate (R02061, EC 2.5.1.29). Catalysed by geranylgeranyl diphosphate synthase, type II: JY651_00225, JY651_45775.

Further reactions:
Acetyl-CoA <=> Acetoacetyl-CoA. 2 Acetyl-CoA <=> CoA + Acetoacetyl-CoA (R00238, EC 2.3.1.9). Catalysed by acetyl-CoA C-acetyltransferase: JY651_40625.
(R)-Mevalonate => (R)-5-Phosphomevalonate. ATP + (R)-Mevalonate <=> ADP + (R)-5-Phosphomevalonate (R02245, EC 2.7.1.36). Catalysed by mevalonate kinase: mvk (JY651_06550).
(R)-5-Diphosphomevalonate => Isopentenyl diphosphate. ATP + (R)-5-Diphosphomevalonate <=> ADP + Orthophosphate + Isopentenyl diphosphate + CO2 (R01121, EC 4.1.1.33). Catalysed by diphosphomevalonate decarboxylase: mvaD (JY651_06555).
trans,trans-Farnesyl diphosphate => di-trans,poly-cis-Undecaprenyl diphosphate. trans,trans-Farnesyl diphosphate + 8 Isopentenyl diphosphate <=> di-trans,poly-cis-Undecaprenyl diphosphate + 8 Diphosphate (R06447, EC 2.5.1.31). Catalysed by undecaprenyl diphosphate synthase: JY651_24695.
